Organism: Ananas comosus
Source: MapMan bin assignment (PLAZA 5.0)

Genes assigned to this bin (1):
- LOC109714422 (actin-related protein 4)

MapMan bin: Chromatin organisation > post-translational histone modification > histone acetylation > NuA4 histone acetyltransferase complex > module shared with NuA4/SWR1 complexes > component ARP4
Identifier: 12.3.1.1.5.1
Parent bin: Chromatin organisation > post-translational histone modification > histone acetylation > NuA4 histone acetyltransferase complex > module shared with NuA4/SWR1 complexes
